A KEGG organism pathway
Organism: Candidatus Borrelia mahuryensis (Prokaryotes > Bacteria > Spirochaetota > Borrelia)
The steps and any description are KEGG's general ones. This genome's genes are matched to them by orthology.
Only part of this genome's gene assignments is listed here.

## Genes
  ligA (F0310_02725): DNA ligase (NAD+) [K01972; EC 6.5.1.2]
  polA (F0310_02705): DNA polymerase I [K02335; EC 2.7.7.7]
  F0310_01680: AAA family ATPase [K03657; EC 5.6.2.4]
  uvrA (F0310_04170): excinuclease ABC subunit A [K03701]
  uvrB (F0310_04165): excinuclease ABC subunit B [K03702]
  uvrC (F0310_02235): excinuclease ABC subunit C [K03703]

Name of this pathway: Nucleotide excision repair - Candidatus Borrelia mahuryensis
KEGG pathway borr03420
Class: Genetic Information Processing > Replication and repair
